Fatty acid degradation - Acetobacterium woodii
KEGG pathway awo00071
Organism: Acetobacterium woodii (Prokaryotes > Bacteria > Clostridia > Acetobacterium)
Projected from a reference pathway through KEGG orthologs, so not all of it need apply to this organism.
Class: Metabolism > Lipid metabolism

Reactions
  Primary alcohol <=> Aldehyde. Primary alcohol + NAD+ <=> Aldehyde + NADH + H+ (R00623, EC 1.1.1.1). Catalysed by acetaldehyde dehydrogenase / alcohol dehydrogenase: adhE (Awo_c06310); alcohol dehydrogenase: adh6 (Awo_c25410).
  Aldehyde <=> Fatty acid. Aldehyde + NAD+ + H2O <=> Fatty acid + NADH + H+ (R00631, EC 1.2.1.3). Catalysed by aldehyde dehydrogenase (NAD+): aldH (Awo_c33720).
